FMN biosynthesis in Advenella incenata

Class: Cofactor biosynthesis. Proteins placed by automatic annotation (unreviewed entries).

Sub-pathway: FMN from riboflavin (ATP route)
Step 1 of 1: riboflavin kinase (EC 2.7.1.26); FAD synthase (EC 2.7.7.2). Genes: EV681_3955 (A0A4Q7VBG8)
  riboflavin + ATP = FMN + ADP + H(+) [RHEA:14357]
  FMN + ATP + H(+) = FAD + diphosphate [RHEA:17237]
